4-aminobutanoate degradation in Phanerochaete carnosa HHB-10118-sp

Class: Amino-acid degradation. Proteins placed by automatic annotation (unreviewed entries).

Member: succinate-semialdehyde dehydrogenase (NAD(+)) (EC 1.2.1.24); succinate-semialdehyde dehydrogenase [NAD(P)(+)] (EC 1.2.1.16); succinate-semialdehyde dehydrogenase (NADP(+)) (EC 1.2.1.79). Genes: PHACADRAFT_250643 (K5WL38)
  succinate semialdehyde + NAD(+) + H2O = succinate + NADH + 2 H(+) [RHEA:13217]
  succinate semialdehyde + NADP(+) + H2O = succinate + NADPH + 2 H(+) [RHEA:13213]
